A KEGG organism pathway
Organism: Methanothermococcus jasoni (Prokaryotes > Archaea > Methanobacteriota > Methanothermococcus)
Derived from the reference map by orthology, which does not show that the pathway is active here.
Only part of this genome's gene assignments is listed here.

Reactions:
- 3-(Imidazol-4-yl)-2-oxopropyl phosphate <=> L-Histidinol phosphate. L-Histidinol phosphate + 2-Oxoglutarate <=> 3-(Imidazol-4-yl)-2-oxopropyl phosphate + L-Glutamate (R03243, EC 2.6.1.9). Catalysed by histidinol-phosphate aminotransferase: hisC (Mjas_01075).

This pathway is Histidine metabolism - Methanothermococcus jasoni.
KEGG pathway meax00340
Class: Metabolism > Amino acid metabolism
